GDP-L-fucose biosynthesis via de novo pathway in Petrimonas mucosa

Class: Nucleotide-sugar biosynthesis. Proteins placed by automatic annotation (unreviewed entries).

Sub-pathway: GDP-L-fucose from GDP-alpha-D-mannose
Step 2 of 2: GDP-L-fucose synthase (EC 1.1.1.271). Genes: GER1 (ING2E5A_2046, A0A1G4G8I7)
  GDP-beta-L-fucose + NADP(+) = GDP-4-dehydro-alpha-D-rhamnose + NADPH + H(+) [RHEA:18885]
